RNA processing > organelle machinery > pre-mRNA splicing > plastidial RNA splicing > splicing factor (CFM2)
Magnolia biondii, MapMan bin assignment (PLAZA 5.0)

Identifier: 16.11.4.1.2
Parent bin: RNA processing > organelle machinery > pre-mRNA splicing > plastidial RNA splicing

Genes assigned to this bin (1):
- MBI14_g15140_MAGBIO
